Clusters of the STRING functional association network
Organism: Vibrio alginolyticus

Mixed, incl. Protein of unknown function (DUF1538), and Steroid metabolic process: ANP64014.1, ANP64015.1, ANP64016.1, ANP64017.1, ANP64018.1, ANP64019.1
Mostly uncharacterized, incl. Imelysin, and ATP-binding cassette (ABC) transporter complex, substrate-binding subunit-containing: ANP63587.1, ANP64209.1, ydjZ, tfoX_1, ANP64426.1, slyB, ANP64428.1, ANP64429.1, ANP64430.1, ANP64431.1, ANP66467.1, ANP64748.1, ANP65076.1, ANP65077.1, ANP65078.1, ANP65079.1, ANP65080.1, ANP65081.1, bfr, ANP65969.1, ANP67960.1, ANP67961.1, ANP67962.1
Mixed, incl. ATP-binding cassette (ABC) transporter complex, substrate-binding subunit-containing, and DNA transport: ANP63587.1, ANP64209.1, ydjZ, tfoX_1, ANP64426.1, slyB, ANP64428.1, ANP64429.1, ANP64430.1, ANP64431.1, ANP66467.1, ANP64748.1
Mixed, incl. DNA transport, and Fatty acid hydroxylase: ANP63587.1, ANP64209.1, ydjZ, tfoX_1, ANP66467.1, ANP64748.1
Mixed, incl. Translation regulation, and Cell septum: ihfA, ihfB, rne, dksA, csrA, zapA, hfq
ATP-binding cassette (ABC) transporter complex, substrate-binding subunit-containing, and CDP-alcohol phosphatidyltransferase: slyB, ANP64428.1, ANP64429.1, ANP64430.1, ANP64431.1
Mixed, incl. Imelysin, and Iron storage: ANP65076.1, ANP65077.1, ANP65078.1, ANP65079.1, ANP65080.1, ANP65081.1, bfr, ANP65969.1, ANP67960.1, ANP67961.1, ANP67962.1
Mixed, incl. Imelysin, and Peptidase M15: ANP65076.1, ANP65077.1, ANP65078.1, ANP65079.1, ANP65080.1, ANP65081.1
Mostly uncharacterized, incl. Small multidrug resistance protein, and STAS domain: ANP64596.1, ANP64597.1, ANP65207.1, ANP65404.1, ANP65665.1, ANP66257.1, ANP66258.1, ANP66259.1, ANP66260.1, ANP66261.1, ANP66529.1, ANP66263.1, ANP66264.1, ANP66265.1, ANP66786.1, ANP66790.1, ANP66791.1, ANP66792.1, ANP66793.1, ANP68058.1, ANP66816.1, ANP66817.1, ANP67021.1, ANP67042.1, ANP67228.1, ANP67229.1, ANP67385.1, ANP67386.1, ANP67406.1, ANP68102.1, ANP67665.1, ANP67666.1
Mostly uncharacterized, incl. GIY-YIG endonuclease, and Transmembrane secretion effector: ANP65665.1, ANP66786.1, ANP66790.1, ANP66791.1, ANP66792.1, ANP66793.1, ANP68058.1, ANP66816.1, ANP66817.1, ANP67228.1, ANP67229.1, ANP67385.1, ANP67386.1, ANP67406.1, ANP68102.1, ANP67665.1, ANP67666.1
Mixed, incl. Protein of unknown function DUF3360, and Type III secretion system flagellar brake protein YcgR, PilZN domain: ANP67228.1, ANP67229.1, ANP67406.1, ANP68102.1, ANP67665.1, ANP67666.1
Mixed, incl. Transmembrane secretion effector, and mRNA catabolic process: ANP66786.1, ANP66790.1, ANP66791.1, ANP66792.1, ANP66793.1
Mixed, incl. Small multidrug resistance protein, and STAS domain: ANP64596.1, ANP64597.1, ANP65207.1, ANP65404.1, ANP66257.1, ANP66258.1, ANP66259.1, ANP66260.1, ANP66261.1, ANP66529.1, ANP66263.1, ANP66264.1, ANP66265.1, ANP67021.1, ANP67042.1
Mixed, incl. Protein kinase domain, and Periplasmic binding protein/LacI sugar binding domain: ANP66258.1, ANP66259.1, ANP66260.1, ANP66261.1, ANP66529.1
Small multidrug resistance protein: ANP64597.1, ANP66263.1, ANP66264.1, ANP66265.1, ANP67042.1
Mixed, incl. Sulfatase, N-terminal, and Von Willebrand factor, type A: ANP64613.1, ANP64614.1, ANP64615.1, ANP64616.1, ANP64617.1, ANP64618.1, ANP64658.1, ANP64659.1, ANP64660.1, ANP64661.1, ANP64663.1, atsA_2, ANP64665.1, ANP65172.1, atsA_5, ANP67009.1, ANP67010.1, ANP67011.1, ANP67012.1, ANP67013.1, ANP67014.1, ANP67015.1, ANP67016.1, ANP67627.1, ANP67629.1, ANP67630.1, ANP67631.1, ANP67632.1, ANP67633.1, ANP67634.1
Mixed, incl. Sulfatase, N-terminal, and Von Willebrand factor, type A: ANP64658.1, ANP64659.1, ANP64660.1, ANP64661.1, ANP64663.1, atsA_2, ANP64665.1, ANP65172.1, atsA_5, ANP67009.1, ANP67010.1, ANP67011.1, ANP67012.1, ANP67013.1, ANP67014.1, ANP67015.1, ANP67016.1, ANP67629.1, ANP67630.1, ANP67631.1, ANP67632.1, ANP67633.1, ANP67634.1
Mixed, incl. Von Willebrand factor, type A, and ATPase, AAA-3: ANP67009.1, ANP67010.1, ANP67011.1, ANP67012.1, ANP67013.1, ANP67014.1, ANP67015.1, ANP67016.1, ANP67629.1, ANP67630.1, ANP67631.1, ANP67632.1, ANP67633.1, ANP67634.1
Von Willebrand factor, type A, and ATPase, AAA-3: ANP67011.1, ANP67012.1, ANP67014.1, ANP67015.1, ANP67016.1
Mixed, incl. Von Willebrand factor, type A, and ATPase, AAA-3: ANP67629.1, ANP67630.1, ANP67631.1, ANP67632.1, ANP67633.1, ANP67634.1
Sulfatase, and 4Fe4S-binding SPASM domain: ANP64660.1, ANP64661.1, ANP64663.1, atsA_2, ANP64665.1, atsA_5
Mixed, incl. Chromatin remodeling, and OmpA family: ANP64613.1, ANP64614.1, ANP64615.1, ANP64616.1, ANP64617.1, ANP64618.1
Mixed, incl. Multi antimicrobial extrusion protein, and CENP-V/GFA domain: ANP64136.1, ANP64137.1, ANP64472.1, ANP64473.1, ANP64699.1, ANP64700.1, ANP64701.1, norM_2, ANP64878.1, ANP64950.1, ANP65480.1, ANP65482.1, ANP65483.1, ANP65484.1, ANP65485.1, vmrA, ANP65704.1, drrA, ANP65706.1, ANP65848.1, ANP65849.1, mepA_3, ANP66085.1, ANP66086.1, ANP66553.1, ANP66574.1, ANP66656.1, mepA_4, ANP67041.1, norM_3, ANP67267.1, ANP67321.1, ANP67322.1, ANP67470.1, ANP67471.1, ANP67472.1, ANP67473.1, ANP67508.1, ANP67509.1, ANP67533.1, ANP67765.1, ANP67929.1, ANP67930.1, ytrA, ANP67954.1, ANP68006.1
Mixed, incl. Multi antimicrobial extrusion protein, and Cystatin superfamily: ANP64699.1, ANP64700.1, ANP64701.1, norM_2, ANP64950.1, vmrA, ANP65704.1, drrA, ANP65706.1, ANP65848.1, ANP65849.1, mepA_3, ANP66085.1, ANP66086.1, ANP66553.1, ANP66574.1, mepA_4, norM_3, ANP67267.1, ANP67508.1, ANP67509.1, ANP67533.1, ANP67929.1, ANP67930.1, ytrA, ANP67954.1
Mixed, incl. Multi antimicrobial extrusion protein, and Cystatin superfamily: norM_2, ANP64950.1, vmrA, ANP65704.1, drrA, ANP65706.1, mepA_3, ANP66085.1, ANP66086.1, ANP66574.1, mepA_4, norM_3, ANP67267.1, ANP67533.1, ANP67929.1, ANP67930.1, ytrA, ANP67954.1
Multi antimicrobial extrusion protein: norM_2, ANP64950.1, vmrA, mepA_3, ANP66085.1, ANP66086.1, mepA_4, norM_3, ANP67533.1, ANP67954.1
Multi antimicrobial extrusion protein: vmrA, mepA_3, mepA_4, norM_3, ANP67954.1
Mixed, incl. Cystatin superfamily, and ABC-2 transporter: ANP65704.1, drrA, ANP65706.1, ANP66574.1, ANP67267.1, ANP67929.1, ANP67930.1, ytrA
ATPase-coupled lipid transmembrane transporter activity, and KR domain: ANP64699.1, ANP64700.1, ANP64701.1, ANP65848.1, ANP65849.1
Mixed, incl. CENP-V/GFA domain, and Aminotransferase class V domain: ANP64136.1, ANP64137.1, ANP64472.1, ANP64473.1, ANP64878.1, ANP65480.1, ANP65482.1, ANP65483.1, ANP65484.1, ANP65485.1, ANP66656.1, ANP67041.1, ANP67321.1, ANP67322.1, ANP67470.1, ANP67471.1, ANP67472.1, ANP67473.1, ANP67765.1, ANP68006.1
tRNA threonylcarbamoyladenosine modification, and Thiamine biosynthesis protein (ThiI): tsaD, ANP64068.1, hflD, mnmA, tsaE, tsaC
Mixed, incl. CENP-V/GFA domain, and Opacity-associated protein A: ANP64878.1, ANP66656.1, ANP67321.1, ANP67322.1, ANP67470.1, ANP67471.1, ANP67472.1, ANP67473.1, ANP67765.1, ANP68006.1
CENP-V/GFA domain, and Dioxygenase: ANP64878.1, ANP66656.1, ANP67322.1, ANP67472.1, ANP67765.1
Mixed, incl. Cysteine desulfurase, and RlpA-like domain superfamily: ANP65480.1, ANP65482.1, ANP65483.1, ANP65484.1, ANP65485.1
Mostly uncharacterized, incl. Cellular metal ion homeostasis, and Uncharacterised membrane protein YitT: ANP63746.1, ANP63747.1, ANP63931.1, ANP63933.1, ANP63947.1, ANP64142.1, ANP64172.1, ANP64173.1, ANP64174.1, BAU10_04590, ANP64290.1, ANP64291.1, ANP64292.1, ANP64385.1, ANP64386.1, ANP64676.1, ANP64742.1, dkgB, ANP64853.1, ANP65149.1, ANP65394.1, rumA, ANP65780.1, argP, ANP65782.1, yrbG, ANP65889.1, osmY, ANP66285.1, ANP66286.1, ANP66287.1, ANP66288.1, ANP66289.1, ANP66290.1, ANP66291.1, ANP66292.1, ANP66293.1, ANP66294.1, ANP66349.1, ANP66676.1, ANP66677.1, ANP66678.1, ANP66966.1, ANP67128.1, ANP67129.1, ygdR, dps, ANP67858.1, ANP67859.1, ANP67869.1, ANP67892.1, ANP67893.1, ANP67944.1, ANP67945.1, ANP67967.1, ANP67968.1
Mostly uncharacterized, incl. Cellular metal ion homeostasis, and Uncharacterised membrane protein YitT: ANP63746.1, ANP63747.1, ANP63931.1, ANP63933.1, ANP63947.1, ANP64142.1, ANP64172.1, ANP64173.1, ANP64174.1, BAU10_04590, ANP64290.1, ANP64291.1, ANP64292.1, ANP64385.1, ANP64386.1, ANP64676.1, ANP64742.1, dkgB, ANP64853.1, ANP65149.1, ANP65394.1, rumA, ANP65780.1, argP, ANP65782.1, yrbG, ANP65889.1, osmY, ANP66285.1, ANP66286.1, ANP66287.1, ANP66288.1, ANP66349.1, ANP66966.1, ANP67128.1, ANP67129.1, ygdR, dps, ANP67858.1, ANP67859.1, ANP67869.1, ANP67892.1, ANP67893.1, ANP67944.1, ANP67945.1, ANP67967.1, ANP67968.1
Mostly uncharacterized, incl. OsmC/Ohr family, and Response to osmotic stress: ANP63746.1, ANP63747.1, ANP63947.1, ANP64142.1, ANP64172.1, ANP64173.1, ANP64174.1, BAU10_04590, ANP64290.1, ANP64291.1, ANP64292.1, ANP64676.1, ANP64742.1, dkgB, ANP64853.1, ANP65394.1, rumA, yrbG, ANP65889.1, osmY, ANP66285.1, ANP66286.1, ANP66287.1, ANP66288.1, ANP66349.1, ANP66966.1, ygdR, dps, ANP67858.1, ANP67859.1, ANP67869.1, ANP67893.1
Mostly uncharacterized, incl. Response to osmotic stress, and Negative regulation of transmembrane transport: ANP63746.1, ANP63747.1, ANP63947.1, ANP64142.1, ANP64172.1, ANP64173.1, ANP64174.1, ANP64676.1, ANP64742.1, dkgB, ANP64853.1, ANP65394.1, ANP65889.1, osmY, ANP66285.1, ANP66286.1, ANP66287.1, ANP66288.1, ANP66349.1, ANP66966.1, ygdR, dps, ANP67869.1, ANP67893.1
Mixed, incl. Negative regulation of transmembrane transport, and Aldo/keto reductase family: ANP63746.1, ANP63747.1, ANP63947.1, ANP64142.1, ANP64172.1, ANP64173.1, ANP64174.1, ANP64742.1, dkgB, ANP64853.1, ANP65394.1, ANP65889.1, ANP66349.1, ANP66966.1, dps, ANP67869.1, ANP67893.1
Mixed, incl. NADPH-dependent FMN reductase-like, and PhoH-like protein: ANP63947.1, ANP64142.1, ANP64172.1, ANP64173.1, ANP64174.1, ANP64742.1, ANP65394.1, ANP65889.1, ANP66349.1, ANP66966.1, dps, ANP67893.1
